Ascorbate and aldarate metabolism - Dietzia timorensis
KEGG pathway dtm00053
Organism: Dietzia timorensis (Prokaryotes > Bacteria > Actinomycetota > Dietzia)
Projected from a reference pathway through KEGG orthologs, so not all of it need apply to this organism.
Class: Metabolism > Carbohydrate metabolism

Reactions:
- UDP-glucose => UDP-glucuronate. UDP-glucose + H2O + 2 NAD+ <=> UDP-glucuronate + 2 NADH + 2 H+ (R00286, EC 1.1.1.22). Catalysed by UDPglucose 6-dehydrogenase: BJL86_2947.
- D-Glucuronolactone <=> D-Glucarate. D-Glucuronolactone + NAD+ + 2 H2O <=> D-Glucarate + NADH + H+ (R02957, EC 1.2.1.3). Catalysed by aldehyde dehydrogenase (NAD+): BJL86_0405, BJL86_0939, BJL86_2464.
- 2,5-Dioxopentanoate <=> 2-Oxoglutarate. 2,5-Dioxopentanoate + NADP+ + H2O <=> 2-Oxoglutarate + NADPH + H+ (R00264, EC 1.2.1.3). Catalysed by aldehyde dehydrogenase (NAD+): BJL86_0405, BJL86_0939, BJL86_2464.
